Protein lipoylation via endogenous pathway in Mangrovimicrobium sediminis

Class: Protein modification. Proteins placed by automatic annotation (unreviewed entries).

Sub-pathway: protein N(6)-(lipoyl)lysine from octanoyl-[acyl-carrier-protein]
Step 1 of 2: lipoyl(octanoyl) transferase (EC 2.3.1.181). Genes: lipB (E4634_08935, A0A4Z0M3Z3)
  octanoyl-[ACP] + L-lysyl-[protein] = N(6)-octanoyl-L-lysyl-[protein] + holo-[ACP] + H(+) [RHEA:17665]
Step 2 of 2: lipoyl synthase (EC 2.8.1.8). Genes: lipA (E4634_06070, A0A4Z0M5K2)
  [[Fe-S] cluster scaffold protein carrying a second [4Fe-4S](2+) cluster] + N(6)-octanoyl-L-lysyl-[protein] + 2 oxidized [2Fe-2S]-[ferredoxin] + 2 S-adenosyl-L-methionine + 4 H(+) = [[Fe-S] cluster scaffold protein] + N(6)-[(R)-dihydrolipoyl]-L-lysyl-[protein] + 4 Fe(3+) + 2 hydrogen sulfide + 2 5'-deoxyadenosine + 2 L-methionine + 2 reduced [2Fe-2S]-[ferredoxin] [RHEA:16585]
